Carotenoid biosynthesis in Pseudorhizobium banfieldiae
Subsystem of KBase model GCF_000967425.1, a genome-scale metabolic model of Pseudorhizobium banfieldiae. It holds 3 reactions and 1 gene.
The model file names no subsystems; reactions are grouped by the subsystem or pathway that their identifiers have in BiGG, VMH, KEGG or MetaCyc, so a group may be only a fragment of its pathway.

1. Geranylgeranyl-diphosphate:geranylgeranyl-diphosphate geranylgeranyltransferase, EC 2.5.1.32, 2.5.1.99
   2 Geranylgeranyl diphosphate → PPi + H+ + Prephytoene diphosphate  (cytosol)
   Genes: NT26_RS07605
   KEGG R02065

2. prephytoene diphosphate:geranylgeranyl-diphosphate geranylgeranyltransferase, EC 2.5.1.32
   Prephytoene diphosphate → PPi + H+ + 15-cis-Phytoene  (cytosol)
   Genes: NT26_RS07605
   KEGG R04218

3. prephytoene diphosphate:geranylgeranyl-diphosphate geranylgeranyltransferase, EC 2.5.1.32
   Prephytoene diphosphate → PPi + H+ + Phytoene  (cytosol)
   Genes: NT26_RS07605
   KEGG R07270